Asparagine biosynthesis in Methylobacterium nodulans ORS 2060

Genome GCF_000022085.1 (Alphaproteobacteria); 1 of 2 orthologous groups present.

- AsnB, Asparagine synthetase B (glutamine-hydrolyzing) (COG0367; EC 6.3.5.4): MNOD_RS00665 (WP_015926901.1, 590 aa), MNOD_RS33010 (WP_015933298.1, 470 aa), MNOD_RS38500 (WP_012631017.1, 654 aa)
Not found in this genome: AsnA (COG2502)
